D-Amino acid metabolism - Scyliorhinus canicula (smaller spotted catshark)
KEGG pathway scau00470
Organism: Scyliorhinus canicula (smaller spotted catshark) (Eukaryotes > Animals > other Vertebrates > Cartilaginous fishes)
Derived from the reference map by orthology, which does not show that the pathway is active here.
Class: Metabolism > Metabolism of other amino acids

Reactions
- cis-4-Hydroxy-D-proline => 1-Pyrroline-4-hydroxy-2-carboxylate. cis-4-Hydroxy-D-proline + Oxygen <=> 1-Pyrroline-4-hydroxy-2-carboxylate + Hydrogen peroxide (R04221, EC 1.4.3.3). Catalysed by D-amino-acid oxidase: 119977753.
- D-Ornithine => 5-Amino-2-oxopentanoic acid. D-Ornithine + H2O + Oxygen <=> 5-Amino-2-oxopentanoic acid + Ammonia + Hydrogen peroxide (R02457, EC 1.4.3.3). Catalysed by D-amino-acid oxidase: 119977753.
- D-Arginine => 5-Guanidino-2-oxopentanoate. D-Arginine + H2O + Oxygen <=> 5-Guanidino-2-oxopentanoate + Ammonia + Hydrogen peroxide (R02923, EC 1.4.3.3). Catalysed by D-amino-acid oxidase: 119977753.
- D-Aspartate => Oxaloacetate. D-Aspartate + H2O + Oxygen <=> Oxaloacetate + Ammonia + Hydrogen peroxide (R00359, EC 1.4.3.1). Catalysed by D-aspartate oxidase: ddo (119967099).
- D-Glutamine => D-Glutamate. D-Glutamine + H2O <=> D-Glutamate + Ammonia (R01579, EC 3.5.1.2). Catalysed by glutaminase: 119958192, glsb (119961799).
- D-Glutamate => 5-Oxo-D-proline. D-Glutamate <=> 5-Oxo-D-proline + H2O (R01583, EC 4.2.1.48). Catalysed by D-glutamate cyclase: dglucy (119950705).
- L-Serine <=> D-Serine (R00589, EC 5.1.1.18). Catalysed by serine racemase: 119958822.
- D-Serine <=> Pyruvate. D-Serine <=> Pyruvate + Ammonia (R00221, EC 4.3.1.18). Catalysed by D-serine ammonia-lyase: 119972365.
- D-Proline => 1-Pyrroline-2-carboxylate. D-Proline + Oxygen <=> 1-Pyrroline-2-carboxylate + Hydrogen peroxide (R02894, EC 1.4.3.3). Catalysed by D-amino-acid oxidase: 119977753.
